Organism: Thermoclostridium stercorarium subsp. stercorarium DSM 8532. Proteins placed by automatic annotation (unreviewed entries).

Sub-pathway: 2-dehydro-3-deoxy-D-gluconate from pectin
Step 1 of 5: pectinesterase (EC 3.1.1.11). Genes: pemA (Cst_c26500, L7VN00)
  [(1->4)-alpha-D-galacturonosyl methyl ester](n) + n H2O = [(1->4)-alpha-D-galacturonosyl](n) + n methanol + n H(+) [RHEA:22380]
Step 4 of 5: 5-dehydro-4-deoxy-D-glucuronate isomerase (EC 5.3.1.17). Genes: kduI (Cst_c08810, L7VIJ3)
  5-dehydro-4-deoxy-D-glucuronate = 3-deoxy-D-glycero-2,5-hexodiulosonate [RHEA:23896]

Pathway: pectin degradation (glycan metabolism) in Thermoclostridium stercorarium subsp. stercorarium DSM 8532.
